Organism: Stenotrophobium rhamnosiphilum. Proteins placed by automatic annotation (unreviewed entries).

Member: phosphogluconate dehydratase (EC 4.2.1.12). Genes: edd (CJD38_13440, A0A2T5MD59)
  6-phospho-D-gluconate = 2-dehydro-3-deoxy-6-phospho-D-gluconate + H2O [RHEA:17277]

Pathway: Entner-Doudoroff pathway (carbohydrate metabolism) in Stenotrophobium rhamnosiphilum.
